EMBL GEMs Lactobacillus spicheri DSM 15429, a genome-scale metabolic model of Lactobacillus spicheri DSM 15429: subsystems with one or two reactions
The model file names no subsystems; reactions are grouped by the subsystem or pathway that their identifiers have in BiGG, VMH, KEGG or MetaCyc, so a group may be only a fragment of its pathway.

Central Metabolism
1. 1,3-propanediol dehydrogenase, EC 1.1.1.202
   H+ + NADH + 3-Hydroxypropanal ⇌ NAD+ + 1,3-Propanediol  (cytosol)
   Genes: WP_056963741.1

Benzoate degradation
1. 3-oxoadipyl-CoA thiolase, EC 2.3.1.174
   CoA + 3-Oxoadipyl-CoA → Acetyl-CoA + Succinyl-CoA  (cytosol)
   Genes: WP_056962590.1

Carbohydrate Metabolism
1. Acetolactate decarboxylase, EC 4.1.1.5
   (S)-2-Acetolactate + H+ → CO2 + R Acetoin  (cytosol)
   Genes: WP_056965450.1

Valine, leucine, and isoleucine metabolism
1. Acetolactate synthase, EC 2.2.1.6
   H+ + 2 Pyruvate → (S)-2-Acetolactate + CO2  (cytosol)

Vitamins & Cofactor Biosynthesis
1. [acyl-carrier-protein] phosphodiesterase, EC 3.1.4.14
   Acyl carrier protein + H2O → Apoprotein + H+ + Pantetheine 4'-phosphate  (cytosol)
   Genes: WP_045807659.1

Pyruvate Met
1. Acylphosphatase (2), EC 3.6.1.7
   Acetyl phosphate + H2O → Acetate + H+ + Phosphate  (cytosol)
   Genes: WP_082605197.1

Nucleotides
1. Adenylate kinase (d form)
   DAMP + DATP ⇌ 2 DADP  (cytosol)
   Genes: WP_045808223.1

1 2 Propanediol Catabolism
1. Alcohol dehydrogenase Propanal, EC 1.1.1.202
   H+ + NADH + Propanal ⇌ NAD+ + 1-Propanol  (cytosol)
   Genes: WP_045806658.1
2. Methylmalonate-semialdehyde dehydrogenase (propanol), EC 1.2.1.87
   CoA + NAD+ + Propanal ⇌ H+ + NADH + Propanoyl-CoA  (cytosol)
   Genes: WP_056963222.1

Redox Metabolism
1. Aldehyde dehydrogenase  formaldehyde  NAD, EC 1.2.1.46
   Formaldehyde + H2O + NAD+ → Formate + 2 H+ + NADH  (cytosol)
   Genes: WP_056963210.1 or WP_056963449.1

Histidine metabolism
1. Allantoate amidinohydrolase  reversible, EC 3.5.3.4
   Allantoate + H2O ⇌ (-)-Ureidoglycolate + Urea  (cytosol)
   Genes: WP_056963981.1
2. Phosphoribosylpyrophosphate synthetase, EC 2.7.6.1
   ATP + Alpha-D-Ribose 5-phosphate ⇌ AMP + H+ + 5-Phospho-alpha-D-ribose 1-diphosphate  (cytosol)
   Genes: WP_045807172.1

beta-Alanine metabolism
1. B alanine pyruvate aminotransferase, EC 2.6.1.18
   Beta-Alanine + Pyruvate ⇌ L-Alanine + Malonate semialdehyde  (cytosol)

ARG transport
1. Arginine/ornithine antiporter
   Ornithine [cytosol] + L-Arginine [extracellular space] ⇌ L-Arginine [cytosol] + Ornithine [extracellular space]
   Genes: WP_056963962.1

Nitrogen metabolism
1. Carbamate kinase, EC 2.7.2.2
   ATP + CO2 + Ammonium ⇌ ADP + Carbamoyl phosphate + 2 H+  (cytosol)
   Genes: WP_045807521.1 or WP_045807527.1
2. Nitrite Reductase (Menaquinole-8, periplasm)
   3 Menaquinol 8 [cytosol] + 2 H+ [periplasm] + Nitrite [periplasm] → 3 Menaquinone 8 [cytosol] + 2 H2O [periplasm] + Ammonium [periplasm]

Cellulose Metabolism
1. Celluase
   2 H2O + Cellulose (n=6 repeating units) → 3 Cellobiose  (cytosol)

Alternate Carbon and Nitrogen source, Amines and Polyamines Metabolism
1. CHOLINE-SULFATASE-RXN, EC 3.1.6.6
   H2O + Choline sulfate → Choline + H+ + Sulfate  (cytosol)

Purine metabolism
1. Deoxyadenosine kinase, EC 2.7.1.76
   ATP + Deoxyadenosine → ADP + DAMP + H+  (cytosol)
   Genes: WP_056962889.1
2. Nucleoside diphosphate kinase  ATPIDP, EC 2.7.4.6
   ATP + IDP → ADP + ITP  (cytosol)

Other Amino Acid Metabolism
1. D amino acid oxidase, EC 1.4.3.3
   D-Alanine + H2O + O2 → Hydrogen peroxide + Ammonium + Pyruvate  (cytosol)
   Genes: WP_056963364.1

Polyprenyl Metabolism
1. Decaprenyl synthase, EC 2.5.1.91
   Farnesyl diphosphate + 7 Isopentenyl diphosphate → 7 Diphosphate + All trans Decaprenyl diphosphate  (cytosol)
2. Undecaprenyl-diphosphate synthase
   Isopentenyl diphosphate + All trans Decaprenyl diphosphate → Diphosphate + Undecaprenyl diphosphate  (cytosol)
   Genes: WP_056963034.1

Pyrimidine catabolism
1. Dihydrouracil dehydrogenase (NADP), EC 1.3.1.2
   5,6-dihydrouracil + NADP+ ⇌ H+ + NADPH + Uracil  (cytosol)

Energy Metabolism
1. Menaquinone:FAD oxidoreductase
   FADH2 + Menaquinone 8 → FAD + Menaquinol 8  (cytosol)
2. Quinon:iron(III) oxidoreductase
   2 Fe3+ [extracellular space] + Ubiquinol [cytosol] → 2 Fe2+ [extracellular space] + 2 H+ [extracellular space] + Ubiquinone [cytosol]

Fatty acid synthesis
1. Fatty acid biosynthesis (n-C14:1)
   Dodecanoyl-ACP (n-C12:0ACP) + 2 H+ + Malonyl-[acyl-carrier protein] + NADPH → Acyl carrier protein + CO2 + H2O + NADP+ + Cis-tetradec-7-enoyl-[acyl-carrier protein] (n-C14:1)  (cytosol)

Phosphate and sulfur
1. FmnRD dependent monooxygenase  methanesulfonate
   Methanesulfonate + O2 + Flavin mononucleotide reduced → Formaldehyde + FMN + H+ + H2O + Sulfite  (cytosol)

Galactose metabolism
1. Galactose 1 phosphate uridylyltransferase, EC 2.7.7.64
   Alpha-D-Galactose 1-phosphate + H+ + UTP ⇌ Diphosphate + UDPgalactose  (cytosol)
   Genes: WP_056965222.1
2. Raffinose galactohydrolase, EC 3.2.1.22
   H2O + Raffinose → D-Galactose + Sucrose  (cytosol)
   Genes: WP_056964226.1

Glycine, serine and threonine metabolism
1. Glycine-cleavage complex, EC 1.4.4.2
   Glycine + H+ + Lipoylprotein → CO2 + S Aminomethyldihydrolipoylprotein  (cytosol)

One carbon pool by folate
1. Glycine cleavage complex, EC 2.1.2.10
   5,6,7,8-Tetrahydrofolate + S Aminomethyldihydrolipoylprotein → 5,10-Methylenetetrahydrofolate + Ammonium + Dihydrolipolprotein  (cytosol)

Glutamate metabolism
1. Glutamine synthetase, EC 6.3.1.2
   ATP + L-Glutamate + Ammonium → ADP + L-Glutamine + H+ + Phosphate  (cytosol)
   Genes: WP_045806728.1

Glucan Metabolism
1. Glucan hydrolysis by beta-1,4- and beta-1,3 glucosidase
   3 H2O + Beta-1,3/1,4-glucan (Barley, n=4, Glc beta1->3,4 Glc) → 4 D-Glucose  (cytosol)
   Genes: WP_056965283.1
2. Glucan hydrolysis by beta-1,4- and beta-1,3 glucosidase
   5 H2O + Beta-1,3/1,4-glucan (Barley, n=6, Glc beta1->3,4 Glc) → 6 D-Glucose  (cytosol)
   Genes: WP_056965283.1

DGLU transport
1. D glutamate transport in via proton symport
   H+ [extracellular space] + D-Glutamate [extracellular space] → D-Glutamate [cytosol] + H+ [cytosol]

Glyoxylate Metabolism
1. Glycerate kinase, EC 2.7.1.31
   ATP + (R)-Glycerate → 3-Phospho-D-glycerate + ADP + H+  (cytosol)
   Genes: WP_056963841.1

Calvin cycle/Pentose phosphate pathway
1. Glyoxalase I; Ni-dependent, EC 4.4.1.5
   (R)-S-Lactoylglutathione ⇌ Reduced glutathione + Methylglyoxal  (cytosol)

Glutathione metabolism
1. Glutathione peridoxase, EC 1.11.1.9
   2 Reduced glutathione + Hydrogen peroxide → Oxidized glutathione + 2 H2O  (cytosol)
   Genes: WP_056963604.1

Putative Transporters
1. 3-hydroxycinnamic acid transport via proton symport, reversible
   3-hydroxycinnamic acid [extracellular space] + H+ [extracellular space] ⇌ 3-hydroxycinnamic acid [cytosol] + H+ [cytosol]
   Genes: WP_056964738.1
2. 3-(3-hydroxyphenyl)propionate transport via proton symport, reversible
   3-(3-hydroxy-phenyl)propionate [extracellular space] + H+ [extracellular space] ⇌ 3-(3-hydroxy-phenyl)propionate [cytosol] + H+ [cytosol]
   Genes: WP_056964738.1

Laminarine Metabolism
1. Laminaribiase
   H2O + Laminaribiose → 2 D-Glucose  (cytosol)
   Genes: WP_056965283.1

ATP-driven transport
1. L-lysine transport via ABC system, EC 3.6.3.21
   ATP [cytosol] + H2O [cytosol] + L-Lysine [extracellular space] → ADP [cytosol] + H+ [cytosol] + L-Lysine [cytosol] + Phosphate [cytosol]
   Genes: WP_082605170.1
2. Raffinose transport via ABC system (import)
   ATP [cytosol] + H2O [cytosol] + Raffinose [extracellular space] → ADP [cytosol] + H+ [cytosol] + Phosphate [cytosol] + Raffinose [cytosol]

Inositol Metabolism
1. Methylmalonate-semialdehyde dehydrogenase (malonic semialdehyde), EC 1.2.1.27
   CoA + Malonate semialdehyde + NAD+ → Acetyl-CoA + CO2 + NADH  (cytosol)

Mannitol Metabolism
1. Mannitol dehydrogenase (fructose), EC 1.1.1.67
   NAD+ + D-Mannitol → D-Fructose + H+ + NADH  (cytosol)
   Genes: WP_045807617.1
2. Mannitol dehydrogenase, EC 1.1.1.255
   NAD+ + D-Mannitol ⇌ H+ + D-Mannose + NADH  (cytosol)
   Genes: WP_045807617.1

Nicotinate and nicotinamide metabolism
1. NAPRTase, EC 2.4.2.11
   H+ + Nicotinate + 5-Phospho-alpha-D-ribose 1-diphosphate → Nicotinate D-ribonucleotide + Diphosphate  (cytosol)
   Genes: WP_045806973.1

Biomass and maintenance functions
1. Nucleoside-triphosphatase (ATP), EC 3.6.4.9
   ATP + H2O → ADP + H+ + Phosphate  (cytosol)
   Genes: WP_045807132.1 or WP_045807904.1 or WP_056965408.1
2. ATP maintenance requirement, EC 3.6.1.15, 3.6.1.3, 3.6.1.5
   ATP + H2O → ADP + H+ + Phosphate  (cytosol)
   Genes: none (spontaneous)

Nitrite metabolism
1. NTRARz
   Nitrate + Reduced thioredoxin → H2O + Nitrite + Oxidized thioredoxin  (cytosol)
   Genes: WP_056964842.1

Gluconeogenesis
1. Pyruvate dehydrogenase (lipoamide), EC 1.2.4.1
   H+ + Pyruvate + Lipoamide → CO2 + S-Acetyldihydrolipoamide  (cytosol)
2. Pyruvate dehydrogenase (dihydrolipoamide) reversible, EC 2.3.1.12
   CoA + S-Acetyldihydrolipoamide ⇌ Acetyl-CoA + Dihydrolipoamide  (cytosol)

TCA cycle
1. Pyruvate dehydrogenase (dihydrolipoamide dehydrogenase) reversible, EC 1.8.1.4
   NAD+ + Dihydrolipoamide → H+ + NADH + Lipoamide  (cytosol)
   Genes: WP_056962787.1

Amino Acid Metabolism
1. Pyridoxal-5-phosphate synthase
   Glyceraldehyde 3-phosphate + L-Glutamine + Alpha-D-Ribose 5-phosphate → L-Glutamate + H+ + 3 H2O + Phosphate + Pyridoxal 5'-phosphate  (cytosol)

Respiration
1. Polyphosphate kinase
   ATP + Diphosphate → ADP + Inorganic triphosphate  (cytosol)
   Genes: WP_045807106.1 or WP_056963021.1
2. Polyphosphate kinase
   ATP + Phosphate → ADP + Diphosphate  (cytosol)
   Genes: WP_056963021.1

Pyridoxine Metabolism
1. Pyridoxal oxidase, EC 1.4.3.5
   2 Hydrogen peroxide + Pyridoxamine → 2 H2O + Ammonium + 0.5 O2 + Pyridoxal  (cytosol)

Pentose and glucuronate interconversions
1. Ribitol transport in via proton symporter
   H+ [extracellular space] + Ribitol [extracellular space] → H+ [cytosol] + Ribitol [cytosol]
2. Ribitol dehydrogenase, EC 1.1.1.56
   NAD+ + Ribitol ⇌ H+ + NADH + D-Ribulose  (cytosol)
   Genes: WP_056963614.1

Fructose and mannose metabolism
1. D sorbitol dehydrogenase  D fructose producing, EC 1.1.1.15
   NAD+ + D-Sorbitol → D-Fructose + H+ + NADH  (cytosol)
   Genes: WP_045807617.1 or WP_056963388.1

Cofactor and Prosthetic Group Metabolism
1. Hydrogen peroxide reductase (thioredoxin), EC 1.11.1.16
   Hydrogen peroxide + Reduced thioredoxin → 2 H2O + Oxidized thioredoxin  (cytosol)
   Genes: (WP_045808283.1 and WP_045808313.1) or (WP_045808283.1 and WP_056964017.1) or (WP_056964017.1 and WP_056964842.1)

Glycine, serine, alanine, and threonine metabolism
1. L-allo-Threonine Aldolase, EC 4.1.2.5
   L-Allo-threonine → Acetaldehyde + Glycine  (cytosol)
   Genes: WP_045808251.1
2. Threonine aldolase, EC 4.1.2.5
   L-Threonine → Acetaldehyde + Glycine  (cytosol)
   Genes: WP_045808251.1

Thiamine metabolism
1. Thiaminase, EC 3.5.99.2
   H2O + Thiamin → 4-Amino-5-hydroxymethyl-2-methylpyrimidine + 4-Methyl-5-(2-hydroxyethyl)-thiazole + H+  (cytosol)
   Genes: WP_056965160.1

Tryptophan metabolism
1. Tryptophan transaminase, EC 2.6.1.27
   2-Oxoglutarate + L-Tryptophan ⇌ L-Glutamate + Indolepyruvate  (cytosol)
   Genes: WP_056964695.1 or WP_056964901.1 or WP_056965363.1

Sulfur metabolism
1. Thiosulfate Reductase, EC 2.8.1.3
   2 Reduced glutathione + Thiosulfate ⇌ Oxidized glutathione + Hydrogen sulfide + Sulfite  (cytosol)

Aminosugar metabolism
1. UDP-N-acetyl-D-glucosamine 2-epimerase (Hydrolysis), EC 5.1.3.7
   H2O + UDP-N-acetyl-D-glucosamine → N-Acetyl-D-mannosamine + H+ + UDP  (cytosol)
   Genes: WP_056965479.1

Xylan Metabolism
1. Exo-xylosidase
   2 H2O + Xylotriose ⇌ 3 D-Xylose  (cytosol)
   Genes: WP_056965283.1
2. Exo-xylosidase
   H2O + Xylobiose ⇌ 2 D-Xylose  (cytosol)
   Genes: WP_056965283.1